L-phenylalanine biosynthesis in Cryptosporangium arvum DSM 44712

Class: Amino-acid biosynthesis. Proteins placed by automatic annotation (unreviewed entries).

Sub-pathway: phenylpyruvate from prephenate
Step 1 of 1: prephenate dehydratase (EC 4.2.1.51). Genes: pheA (CryarDRAFT_0064, A0A011AAJ9)
  prephenate + H(+) = 3-phenylpyruvate + CO2 + H2O [RHEA:21648]
